A KEGG organism pathway
Organism: Kocuria rhizophila (Prokaryotes > Bacteria > Actinomycetota > Kocuria)
The steps and any description are KEGG's general ones. This genome's genes are matched to them by orthology.

## Reaction sequence 1
(1) alpha-D-Glucose => alpha-D-Glucose 6-phosphate. Polyphosphate + alpha-D-Glucose <=> Polyphosphate + alpha-D-Glucose 6-phosphate (R02189, EC 2.7.1.63). Catalysed by polyphosphate glucokinase: ppgK (KRH_10850).
(2) alpha-D-Glucose 6-phosphate <=> D-Fructose 6-phosphate (R13199, EC 5.3.1.9). Catalysed by glucose-6-phosphate isomerase: pgi (KRH_12170).
(3) D-Fructose 6-phosphate => D-Fructose 1,6-bisphosphate. ATP + D-Fructose 6-phosphate <=> ADP + D-Fructose 1,6-bisphosphate (R00756, EC 2.7.1.11). Catalysed by ATP-dependent phosphofructokinase / diphosphate-dependent phosphofructokinase: KRH_05770.
(4) D-Fructose 1,6-bisphosphate <=> Glycerone phosphate + D-Glyceraldehyde 3-phosphate (R01068, EC 4.1.2.13). Catalysed by fructose-bisphosphate aldolase, class II: fbaA (KRH_01940).
(5) Glycerone phosphate <=> D-Glyceraldehyde 3-phosphate. D-Glyceraldehyde 3-phosphate <=> Glycerone phosphate (R01015, EC 5.3.1.1). Catalysed by triosephosphate isomerase (TIM): tpiA (KRH_12120).
(6) D-Glyceraldehyde 3-phosphate <=> 3-Phospho-D-glyceroyl phosphate. D-Glyceraldehyde 3-phosphate + Orthophosphate + NAD+ <=> 3-Phospho-D-glyceroyl phosphate + NADH + H+ (R01061, EC 1.2.1.12). Catalysed by glyceraldehyde 3-phosphate dehydrogenase (phosphorylating): gap (KRH_12100), gap (KRH_19720).
(7) 3-Phospho-D-glyceroyl phosphate <=> 3-Phospho-D-glycerate. ATP + 3-Phospho-D-glycerate <=> ADP + 3-Phospho-D-glyceroyl phosphate (R01512, EC 2.7.2.3). Catalysed by phosphoglycerate kinase: pgk (KRH_12110).
(8) 3-Phospho-D-glycerate <=> 2-Phospho-D-glycerate. 2-Phospho-D-glycerate <=> 3-Phospho-D-glycerate (R01518, EC 5.4.2.11). Catalysed by 2,3-bisphosphoglycerate-dependent phosphoglycerate mutase: gpmA (KRH_18770).
(9) 2-Phospho-D-glycerate <=> Phosphoenolpyruvate. 2-Phospho-D-glycerate <=> Phosphoenolpyruvate + H2O (R00658, EC 4.2.1.11). Catalysed by enolase 1/2/3: eno (KRH_17820).
(10) Phosphoenolpyruvate => Pyruvate. ATP + Pyruvate <=> ADP + Phosphoenolpyruvate (R00200, EC 2.7.1.40). Catalysed by pyruvate kinase: KRH_03360, pyk (KRH_11850).

## Reaction sequence 2
(1) Oxaloacetate => Phosphoenolpyruvate. GTP + Oxaloacetate <=> GDP + Phosphoenolpyruvate + CO2 (R00431, EC 4.1.1.32). Catalysed by phosphoenolpyruvate carboxykinase (GTP): pckG (KRH_03260). Alternatively: ITP + Oxaloacetate <=> IDP + Phosphoenolpyruvate + CO2 (R00726, EC 4.1.1.32). Catalysed by phosphoenolpyruvate carboxykinase (GTP): pckG.
(2) Phosphoenolpyruvate <=> 2-Phospho-D-glycerate. Reaction R00658 (eno), as in step 9 of reaction sequence 1.
(3) 2-Phospho-D-glycerate <=> 3-Phospho-D-glycerate. Reaction R01518 (gpmA), as in step 8 of reaction sequence 1.
(4) 3-Phospho-D-glycerate <=> 3-Phospho-D-glyceroyl phosphate. Reaction R01512 (pgk), as in step 7 of reaction sequence 1.
(5) 3-Phospho-D-glyceroyl phosphate <=> D-Glyceraldehyde 3-phosphate. Reaction R01061 (gap), as in step 6 of reaction sequence 1.
(6) D-Glyceraldehyde 3-phosphate <=> Glycerone phosphate. Reaction R01015 (tpiA), as in step 5 of reaction sequence 1.
(7) Glycerone phosphate + D-Glyceraldehyde 3-phosphate <=> D-Fructose 1,6-bisphosphate. Reaction R01068 (fbaA), as in step 4 of reaction sequence 1.
(8) D-Fructose 1,6-bisphosphate => D-Fructose 6-phosphate. D-Fructose 1,6-bisphosphate + H2O <=> D-Fructose 6-phosphate + Orthophosphate (R00762, EC 3.1.3.11). Catalysed by fructose-1,6-bisphosphatase II: fbp (KRH_17560).

## Reaction sequence 3
(1) Pyruvate + Thiamin diphosphate => 2-(alpha-Hydroxyethyl)thiamine diphosphate. Pyruvate + Thiamin diphosphate <=> 2-(alpha-Hydroxyethyl)thiamine diphosphate + CO2 (R00014, EC 1.2.4.1). Catalysed by pyruvate dehydrogenase E1 component: aceE (KRH_10810).
(2) 2-(alpha-Hydroxyethyl)thiamine diphosphate + Enzyme N6-(lipoyl)lysine <=> [Dihydrolipoyllysine-residue acetyltransferase] S-acetyldihydrolipoyllysine + Thiamin diphosphate (R03270, EC 1.2.4.1). Catalysed by pyruvate dehydrogenase E1 component: aceE.
(3) [Dihydrolipoyllysine-residue acetyltransferase] S-acetyldihydrolipoyllysine <=> Acetyl-CoA + Enzyme N6-(dihydrolipoyl)lysine. Acetyl-CoA + Enzyme N6-(dihydrolipoyl)lysine <=> CoA + [Dihydrolipoyllysine-residue acetyltransferase] S-acetyldihydrolipoyllysine (R02569, EC 2.3.1.12). Catalysed by pyruvate dehydrogenase E2 component (dihydrolipoyllysine-residue acetyltransferase): KRH_14420.
  Alternative to steps 1-3: Pyruvate => Acetyl-CoA. Pyruvate + CoA + NAD+ <=> Acetyl-CoA + CO2 + NADH + H+ (R00209, EC 1.2.1.104). Catalysed by pyruvate dehydrogenase E1 component: aceE; dihydrolipoyl dehydrogenase: lpd (KRH_14410); pyruvate dehydrogenase E2 component (dihydrolipoyllysine-residue acetyltransferase): KRH_14420.
(4) Enzyme N6-(dihydrolipoyl)lysine <=> Enzyme N6-(lipoyl)lysine. Enzyme N6-(dihydrolipoyl)lysine + NAD+ <=> Enzyme N6-(lipoyl)lysine + NADH + H+ (R07618, EC 1.8.1.4). Catalysed by dihydrolipoyl dehydrogenase: lpd.

## Further reactions
  beta-D-Glucose => beta-D-Glucose 6-phosphate. Polyphosphate + beta-D-Glucose <=> Polyphosphate + beta-D-Glucose 6-phosphate (R02187, EC 2.7.1.63). Catalysed by polyphosphate glucokinase: ppgK.
  alpha-D-Glucose 6-phosphate <=> beta-D-Glucose 6-phosphate (R02739, EC 5.1.3.15, 5.3.1.9). Catalysed by glucose-6-phosphate 1-epimerase: KRH_04060; glucose-6-phosphate isomerase: pgi.
  alpha-D-Glucose 6-phosphate <=> beta-D-Fructose 6-phosphate (R02740, EC 5.3.1.9). Catalysed by glucose-6-phosphate isomerase: pgi.
  D-Fructose 6-phosphate <=> D-Fructose 1,6-bisphosphate. Diphosphate + D-Fructose 6-phosphate <=> Orthophosphate + D-Fructose 1,6-bisphosphate (R00764, EC 2.7.1.90). Catalysed by ATP-dependent phosphofructokinase / diphosphate-dependent phosphofructokinase: KRH_05770.
  Acetate => Acetyl-CoA. ATP + Acetate + CoA <=> AMP + Diphosphate + Acetyl-CoA (R00235, EC 6.2.1.1). Catalysed by acetyl-CoA synthetase: KRH_01830, acs (KRH_04560).
  Acetaldehyde <=> Acetate. Acetaldehyde + NADP+ + H2O <=> Acetate + NADPH + H+ (R00711, EC 1.2.1.-). Catalysed by aldehyde dehydrogenase: KRH_16890.
  (S)-Lactate <=> Pyruvate. (S)-Lactate + NAD+ <=> Pyruvate + NADH + H+ (R00703, EC 1.1.1.27). Catalysed by L-lactate dehydrogenase: ldh (KRH_05010).
  Ethanol <=> Acetaldehyde. Ethanol + NADP+ <=> Acetaldehyde + NADPH + H+ (R00746, EC 1.1.1.2). Catalysed by alcohol dehydrogenase (NADP+): adhC (KRH_19860).
  Ethanol <=> Acetaldehyde. Ethanol + NAD+ <=> Acetaldehyde + NADH + H+ (R00754, EC 1.1.1.1). Catalysed by alcohol dehydrogenase, propanol-preferring: KRH_02680, adh (KRH_07610).
  D-Glucose 1-phosphate <=> alpha-D-Glucose 6-phosphate (R00959, EC 5.4.2.2). Catalysed by phosphoglucomutase: pgm (KRH_19520).

Name of this pathway: Glycolysis / Gluconeogenesis - Kocuria rhizophila
KEGG pathway krh00010
Class: Metabolism > Carbohydrate metabolism

## Modules complete in this genome
  Glycolysis, core module involving three-carbon compounds (M00002)
  Gluconeogenesis, oxaloacetate => fructose-6P (M00003)
  Glycolysis (Embden-Meyerhof pathway), glucose => pyruvate (M00001)
  Pyruvate oxidation, pyruvate => acetyl-CoA (M00307)
